Organism: Plantibacter sp. PA-3-X8, genome GCF_003856975.1 (Actinomycetota); 4 of 4 orthologous groups of one pathway present.

- SerA, Phosphoglycerate dehydrogenase (COG0111; EC 1.1.1.95): EAO79_RS02210 (WP_124767626.1, 310 aa), EAO79_RS03370 (WP_124767790.1, 339 aa), EAO79_RS05800 (WP_124768319.1, 342 aa), EAO79_RS07145 (WP_206428303.1, 339 aa), EAO79_RS11610 (WP_071260923.1, 530 aa)
- SerC, Phosphoserine aminotransferase (COG1932; EC 2.6.1.52): EAO79_RS10140 (WP_124768898.1, 370 aa)
- SerB, Phosphoserine phosphatase (COG0560; EC 3.1.3.3): EAO79_RS10535 (WP_124768946.1, 798 aa), EAO79_RS14220 (WP_124769371.1, 231 aa)
- GlyA, Glycine/serine hydroxymethyltransferase (COG0112; EC 2.1.2.1): EAO79_RS09820 (WP_124768866.1, 423 aa)

Pathway or system: Serine biosynthesis.
